A KEGG organism pathway
Organism: Haloplanus aerogenes (Prokaryotes > Archaea > Methanobacteriota > Haloplanus)
Projected from a reference pathway through KEGG orthologs, so not all of it need apply to this organism.

Reactions
Nicotinate D-ribonucleotide <=> Deamino-NAD+. ATP + Nicotinate D-ribonucleotide <=> Diphosphate + Deamino-NAD+ (R03005, EC 2.7.7.1). Catalysed by nicotinamide-nucleotide adenylyltransferase: DU502_05930.
Deamino-NAD+ => NAD+. ATP + Deamino-NAD+ + Ammonia <=> AMP + Diphosphate + NAD+ (R00189, EC 6.3.1.5). Catalysed by NAD+ synthase: DU502_12215, DU502_01780.
Succinate semialdehyde => Succinate. Succinate semialdehyde + NAD+ + H2O <=> Succinate + NADH + H+ (R00713, EC 1.2.1.16). Catalysed by succinate-semialdehyde dehydrogenase / glutarate-semialdehyde dehydrogenase: DU502_11720.
Succinate semialdehyde => Succinate. Succinate semialdehyde + NADP+ + H2O <=> Succinate + NADPH + H+ (R00714, EC 1.2.1.16, 1.2.1.79). Catalysed by succinate-semialdehyde dehydrogenase / glutarate-semialdehyde dehydrogenase: DU502_11720.
Nicotinate D-ribonucleotide <=> Nicotinate. Nicotinate D-ribonucleotide + Diphosphate + ADP + Orthophosphate <=> Nicotinate + 5-Phospho-alpha-D-ribose 1-diphosphate + ATP + H2O + H+ (R01724, EC 6.3.4.21). Catalysed by nicotinate phosphoribosyltransferase: DU502_02145.
Nicotinate D-ribonucleotide => Nicotinate D-ribonucleoside. Nicotinate D-ribonucleotide + H2O <=> Nicotinate D-ribonucleoside + Orthophosphate (R03346, EC 3.1.3.5). Catalysed by 5'/3'-nucleotidase: surE (DU502_06610).
Nicotinamide D-ribonucleotide <=> NAD+. ATP + Nicotinamide D-ribonucleotide <=> Diphosphate + NAD+ (R00137, EC 2.7.7.1). Catalysed by nicotinamide-nucleotide adenylyltransferase: DU502_05930.
NAD+ => NADP+. ATP + NAD+ <=> ADP + NADP+ (R00104, EC 2.7.1.23). Catalysed by NAD+ kinase: DU502_14575, DU502_06490.
NAD+ <=> NADP+. NADPH + NAD+ + H+ <=> NADP+ + NADH + H+ (R13176, EC 7.1.1.1). Catalysed by proton-translocating NAD(P)+ transhydrogenase subunit alpha: DU502_14645, DU502_14650; proton-translocating NAD(P)+ transhydrogenase subunit beta: DU502_14655.
Nicotinamide D-ribonucleotide => Nicotinate D-ribonucleotide. Nicotinamide D-ribonucleotide + H2O <=> Nicotinate D-ribonucleotide + Ammonia (R02322, EC 3.5.1.42). Catalysed by nicotinamide-nucleotide amidase: DU502_15855.
Nicotinamide D-ribonucleotide => Nicotinamide-beta-riboside. Nicotinamide D-ribonucleotide + H2O <=> Nicotinamide-beta-riboside + Orthophosphate (R02323, EC 3.1.3.5). Catalysed by 5'/3'-nucleotidase: surE.

The pathway described above: Nicotinate and nicotinamide metabolism - Haloplanus aerogenes
KEGG pathway haer00760
Class: Metabolism > Metabolism of cofactors and vitamins
